# NKAPP1
Organism: Homo sapiens
Evidence: text mining, prediction, high-throughput screens or automatic expansion of pathway diagrams; not curated as such by hand
Identifier: Q8N9T2
Protein name: Putative uncharacterized protein CXorf42

Text-mined or predicted regulation:
- Transcription factors without a cited paper, each regulates transcription of NKAPP1: FOXA1, FOXP1, STAT1, TFAP2C [PAZAR, DoRothEA confidence D]; FOXJ2 [ReMap, DoRothEA confidence D]